Organism: Rattus norvegicus (translated from human by orthology)

Regulation collected from pathway and interaction resources:
1. A0A8I6AJ23 activates [this gene product] [SIGNOR; PMID 25922072]
2. Gna13 (Guanine nucleotide-binding protein subunit alpha-13) activates [this gene product] [SIGNOR; PMID 25922072]
3. Ptk2 activates [this gene product] [KEGG-MEDICUS, SIGNOR, Wang; PMID 21643014]
4. A0A0G2JSI8 regulates transcription of [this gene product] [HTRIdb; PMID 20610535]

Target: Arhgef28
Identifier: A0A8I5ZW57